Nitrate reduction (assimilation) in Lentzea aerocolonigenes

Class: Nitrogen metabolism. Proteins placed by automatic annotation (unreviewed entries).

Member: assimilatory sulfite reductase (ferredoxin) (EC 1.8.7.1). Genes: UK23_28785 (A0A0F0GQ06)
  hydrogen sulfide + 6 oxidized [2Fe-2S]-[ferredoxin] + 3 H2O = sulfite + 6 reduced [2Fe-2S]-[ferredoxin] + 7 H(+) [RHEA:23132]
